# Caprolactam degradation - Streptomyces tabacisoli
KEGG pathway stac00930
Organism: Streptomyces tabacisoli (Prokaryotes > Bacteria > Actinomycetota > Streptomyces)
Genes are placed on KEGG's reference pathway by orthology. The organism may not use every step.
Only part of this genome's gene assignments is listed here.
Class: Metabolism > Xenobiotics biodegradation and metabolism

[Reactions]
- 5-Carboxy-2-pentenoyl-CoA => (3S)-3-Hydroxyadipyl-CoA. 5-Carboxy-2-pentenoyl-CoA + H2O <=> (3S)-3-Hydroxyadipyl-CoA (R06942, EC 4.2.1.17). Catalysed by enoyl-CoA hydratase: ABII15_26770.
